Nicotinate and nicotinamide metabolism in Brettanomyces bruxellensis
Subsystem of Dekkera_bruxellensis (Yeast-Species-GEMs, originalModels), a genome-scale metabolic model of Brettanomyces bruxellensis. It holds 26 reactions and 23 genes.

- CMP + H2O => cytidine + phosphate in the cytoplasm. 5'-nucleotidase (CMP) (EC 3.1.3.-), encoded by SDT1 [Dekkera_bruxellensis@Seq_3732].
- H2O + IMP => inosine + phosphate in the cytoplasm. 5'-nucleotidase (IMP) (EC 3.1.3.99), encoded by ISN1 [A0A3F2Y1W5_DEKBR].
- inosine + phosphate <=> alpha-D-ribose 1-phosphate(2-) + hypoxanthine in the cytoplasm. inosine phosphorylase (EC 2.4.2.1), encoded by PNP1 [A0A3F2XZW0_DEKBR].
- guanosine + phosphate <=> alpha-D-ribose 1-phosphate(2-) + guanine in the cytoplasm. guanosine phosphorylase (EC 2.4.2.1), encoded by PNP1 [A0A3F2XZW0_DEKBR].
- H2O + UMP => phosphate + uridine in the cytoplasm. 5'-nucleotidase (UMP) (EC 3.1.3.-), encoded by SDT1 [Dekkera_bruxellensis@Seq_3732].
- H2O + uridine => D-ribose + uracil in the cytoplasm. uridine hydrolase (EC 3.2.2.3), encoded by URH1 [A0A3F2YAB8_DEKBR].
- H2O + NAD => AMP + 2 H+ + NMN in the peroxisome. NAD diphosphatase (EC 3.6.1.22), encoded by NPY1 [Dekkera_bruxellensis@Seq_4966].
- ATP + NAD => ADP + H+ + NADP(+) in the cytoplasm. NAD kinase (EC 2.7.1.23, 2.7.1.86), encoded by YEF1 [YEL041W] or UTR1 [A0A3F2Y3Z1_DEKBR].
- H2O + NADP(+) + succinic semialdehyde => 2 H+ + NADPH + succinate in the cytoplasm. succinate-semialdehyde dehydrogenase (NADP) (EC 1.2.1.16), encoded by UGA2 [A0A3F2Y924_DEKBR].
- ATP + NAD => ADP + H+ + NADP(+) in the mitochondrion. NAD kinase (EC 2.7.1.23, 2.7.1.86), encoded by YEF1 [YEL041W] or UTR1 [A0A3F2Y3Z1_DEKBR] or POS5 [A0A3F2XZ42_DEKBR].
- H2O + NAD => ADP-ribose + H+ + nicotinamide in the nucleus. NAD nucleosidase nuclear (EC 3.5.1.-), encoded by SIR2 [A0A3F2Y883_DEKBR] or HST4 [A0A3F2YA40_DEKBR] or HST1 [YOL068C] or HST3 [A0A3F2Y889_DEKBR] or HST2 [Dekkera_bruxellensis@Seq_5363].
- ATP + deamido-NAD(+) + H2O + L-glutamine <=> AMP + diphosphate + H+ + L-glutamate + NAD in the nucleus. NAD synthase (EC 6.3.5.1), encoded by QNS1 [A0A3F2Y6R7_DEKBR].
- ATP + NADH => ADP + H+ + NADPH in the cytoplasm. NADH kinase (EC 2.7.1.23, 2.7.1.86), encoded by YEF1 [YEL041W] or UTR1 [A0A3F2Y3Z1_DEKBR].
- ATP + NADH => ADP + H+ + NADPH in the mitochondrion. NADH kinase mitochondrial (EC 2.7.1.23, 2.7.1.86), encoded by YEF1 [YEL041W] or UTR1 [A0A3F2Y3Z1_DEKBR] or POS5 [A0A3F2XZ42_DEKBR].
- H+ + nicotinate + PRPP => diphosphate + nicotinic acid D-ribonucleotide in the mitochondrion. NAPRtase (EC 6.3.4.21), encoded by NPT1 [Dekkera_bruxellensis@Seq_5177].
- ATP + H+ + NMN => diphosphate + NAD in the nucleus. nicotinamide-nucleotide adenylyltransferase (EC 2.7.7.1, 2.7.7.18), encoded by NMA2 [YGR010W] or NMA1 [Dekkera_bruxellensis@Seq_2271].
- 2 H+ + PRPP + quinolinate => CO2 + diphosphate + nicotinic acid D-ribonucleotide in the cytoplasm. nicotinate-nucleotide diphosphorylase (carboxylating) (EC 2.4.2.19), encoded by BNA6 [A0A3F2XY69_DEKBR].
- ATP + H+ + nicotinic acid D-ribonucleotide => deamido-NAD(+) + diphosphate in the cytoplasm. nicotinate-nucleotide adenylyltransferase (EC 2.7.7.1, 2.7.7.18), encoded by NMA2 [YGR010W] or NMA1 [Dekkera_bruxellensis@Seq_2271].
- ATP + deamido-NAD(+) + H2O + L-glutamine => AMP + diphosphate + H+ + L-glutamate + NAD in the cytoplasm. NAD synthase (EC 6.3.5.1), encoded by QNS1 [A0A3F2Y6R7_DEKBR].
- 2 H+ + PRPP + quinolinate => CO2 + diphosphate + nicotinic acid D-ribonucleotide in the mitochondrion. nicotinate-nucleotide diphosphorylase (carboxylating) (EC 2.4.2.19), encoded by BNA6 [A0A3F2XY69_DEKBR].
- nicotinamide ribose + phosphate => alpha-D-ribose 1-phosphate(2-) + H+ + nicotinamide in the cytoplasm. purine-nucleoside phosphorylase (EC 2.4.2.1, 2.4.2.28, 3.2.2.3), encoded by URH1 [A0A3F2YAB8_DEKBR] and MEU1 [A0A3F2Y5B6_DEKBR] and PNP1 [A0A3F2XZW0_DEKBR].
- H2O + nicotinamide => ammonium + nicotinate in the cytoplasm. nicotinamidase (EC 3.5.1.19), encoded by PNC1 [A0A3F2Y1N8_DEKBR].
- H+ + nicotinate + PRPP => diphosphate + nicotinic acid D-ribonucleotide in the cytoplasm. NAPRtase (EC 6.3.4.21), encoded by NPT1 [Dekkera_bruxellensis@Seq_5177].
- guanosine + phosphate <=> alpha-D-ribose 1-phosphate(2-) + guanine in the mitochondrion. guanosine phosphorylase (EC 2.4.2.1), encoded by PNP1 [A0A3F2XZW0_DEKBR].
- ATP + nicotinamide ribose => ADP + H+ + NMN in the cytoplasm. ribosylnicotinamide kinase (EC 2.7.1.173, 2.7.1.22), encoded by NRK1 [A0A3F2Y4J8_DEKBR].
- ATP + H+ + NMN => diphosphate + NAD in the cytoplasm. nicotinamide-nucleotide adenylyltransferase (EC 2.7.7.1, 2.7.7.18), encoded by POF1 [A0A3F2Y4Z4_DEKBR] or NMA1 [Dekkera_bruxellensis@Seq_2271].